Isopentenyl diphosphate biosynthesis via DXP pathway in Butyricimonas faecalis

Class: Isoprenoid biosynthesis. Proteins placed by automatic annotation (unreviewed entries).

Sub-pathway: isopentenyl diphosphate from 1-deoxy-D-xylulose 5-phosphate
Step 1 of 6: 1-deoxy-D-xylulose-5-phosphate reductoisomerase (EC 1.1.1.267). Genes: dxr (D8S85_20670, A0A3Q9IR29)
  2-C-methyl-D-erythritol 4-phosphate + NADP(+) = 1-deoxy-D-xylulose 5-phosphate + NADPH + H(+) [RHEA:13717]
Step 2 of 6: 2-C-methyl-D-erythritol 4-phosphate cytidylyltransferase (EC 2.7.7.60). Genes: ispD (D8S85_08665, A0A3S9VSZ6)
  2-C-methyl-D-erythritol 4-phosphate + CTP + H(+) = 4-CDP-2-C-methyl-D-erythritol + diphosphate [RHEA:13429]
Step 3 of 6: 4-(cytidine 5'-diphospho)-2-C-methyl-D-erythritol kinase (EC 2.7.1.148). Genes: ispE (D8S85_04985, A0A3Q9IVS5)
  4-CDP-2-C-methyl-D-erythritol + ATP = 4-CDP-2-C-methyl-D-erythritol 2-phosphate + ADP + H(+) [RHEA:18437]
Step 4 of 6: 2-C-methyl-D-erythritol 2,4-cyclodiphosphate synthase (EC 4.6.1.12). Genes: ispF (D8S85_09320, A0A3S9VZK0)
  4-CDP-2-C-methyl-D-erythritol 2-phosphate = 2-C-methyl-D-erythritol 2,4-cyclic diphosphate + CMP [RHEA:23864]
Step 5 of 6: (E)-4-hydroxy-3-methylbut-2-enyl-diphosphate synthase (flavodoxin) (EC 1.17.7.3). Genes: ispG (D8S85_17215, A0A3S9VX58)
  (2E)-4-hydroxy-3-methylbut-2-enyl diphosphate + oxidized [flavodoxin] + H2O + 2 H(+) = 2-C-methyl-D-erythritol 2,4-cyclic diphosphate + reduced [flavodoxin] [RHEA:43604]
Step 6 of 6: 4-hydroxy-3-methylbut-2-enyl diphosphate reductase (EC 1.17.7.4). Genes: ispH (D8S85_20895, A0A3Q9ITN0)
  isopentenyl diphosphate + 2 oxidized [2Fe-2S]-[ferredoxin] + H2O = (2E)-4-hydroxy-3-methylbut-2-enyl diphosphate + 2 reduced [2Fe-2S]-[ferredoxin] + 2 H(+) [RHEA:24488]
  dimethylallyl diphosphate + 2 oxidized [2Fe-2S]-[ferredoxin] + H2O = (2E)-4-hydroxy-3-methylbut-2-enyl diphosphate + 2 reduced [2Fe-2S]-[ferredoxin] + 2 H(+) [RHEA:24825]
